Nucleotide Metabolism in Endomicrobium proavitum Rsa215
Subsystem of EMBL GEMs Endomicrobium proavitum Rsa215, a genome-scale metabolic model of Endomicrobium proavitum Rsa215. It holds 4 reactions and 4 genes.
The model file names no subsystems; reactions are grouped by the subsystem or pathway that their identifiers have in BiGG, VMH, KEGG or MetaCyc, so a group may be only a fragment of its pathway.

1. Adenylate kinase (Inorganic triphosphate), EC 2.7.4.3
   AMP + Inorganic triphosphate <=> ADP + Diphosphate  (cytosol)
   Genes: WP_052571466.1

2. CMP deaminase, EC 3.5.4.12
   CMP + H+ + H2O => Ammonium + UMP  (cytosol)
   Genes: WP_052571550.1

3. CTP synthase  NH3, EC 6.3.4.2
   ATP + Ammonium + UTP => ADP + CTP + 2 H+ + Phosphate  (cytosol)
   Genes: WP_052570070.1

4. 5-Methylcytosine aminohydrolase, EC 3.5.4.1
   H+ + H2O + 5-Methylcytosine <=> Ammonium + Thymine  (cytosol)
   Genes: WP_052571526.1

Genes: WP_052571466.1, WP_052571550.1, WP_052570070.1, WP_052571526.1